NAA16: predicted functional interactions
Reactome functional interaction network. Organism: Homo sapiens.

- NAA16 has a predicted functional interaction (classifier score) with NAA10 (0.99), NAA11 (0.99), NAA15 (0.98), NAA50 (0.92).